Organism: Oropetium thomaeum
Source: MapMan bin assignment (PLAZA 5.0)

MIP family (29):
Ot_Chr1_g04192, Ot_Chr1_g18989, Ot_Chr1_g21609, Ot_Chr1_gn31121, Ot_Chr1_gn31535, Ot_Chr1_gn31544, Ot_Chr1_gn31550, Ot_Chr1_gn31589, Ot_Chr2_g15894, Ot_Chr2_g17660, Ot_Chr2_g22193, Ot_Chr2_gn32039, Ot_Chr2_gn32112, Ot_Chr2_gn32114, Ot_Chr3_g06920, Ot_Chr3_g17785, Ot_Chr3_g17952, Ot_Chr4_g01159, Ot_Chr4_gn35282, Ot_Chr5_g03279, Ot_Chr5_gn36354, Ot_Chr6_g12168, Ot_Chr6_g12302, Ot_Chr6_gn36912, Ot_Chr6_gn36959,
Ot_Chr7_gn38221, Ot_Chr7_gn38222, Ot_Chr9_g23357, Ot_Chr9_g23358

Anion channel (9):
Ot_Chr6_g01445, Ot_Chr3_g19520, Ot_Chr3_gn34213, Ot_Chr5_g03734, Ot_Chr5_gn36373, Ot_Chr3_g17730, Ot_Chr2_g10580, Ot_Chr3_g17821, Ot_Chr3_g17816

Anion channel (9):
Ot_Chr1_g21161 Ot_Chr1_g21162 Ot_Chr2_g06742 Ot_Chr2_g15655 Ot_Chr2_gn32441 Ot_Chr2_gn32442 Ot_Chr6_g01408 Ot_Chr6_g08641 Ot_Chr6_gn36761

Copper cation channel (5):
Ot_Chr10_g24112, Ot_Chr2_g05777, Ot_Chr3_g12653, Ot_Chr6_g08650, Ot_Chr6_g08861

Magnesium cation transporter (1):
Ot_Chr10_gn30305

Calcium-dependent anion channel (1):
Ot_Chr3_g26352

MCU calcium uniporter complex (6):
Ot_Chr3_g18678, Ot_Chr2_g22101, Ot_Chr1_g02747, Ot_Chr6_g12034, Ot_Chr4_g00576, Ot_Chr1_g09405

Fluoride anion export channel (1):
Ot_Chr1_g02469

Mechanosensitive ion channel (1):
Ot_Chr3_g22362

VIC superfamily (29):
Ot_Chr10_g18268, Ot_Chr1_g02807, Ot_Chr1_g04367, Ot_Chr1_g04455, Ot_Chr1_g19024, Ot_Chr1_g19057, Ot_Chr1_gn31591, Ot_Chr2_g06177, Ot_Chr2_g15979, Ot_Chr2_gn32151, Ot_Chr2_gn32554, Ot_Chr2_gn32944, Ot_Chr3_g11501, Ot_Chr3_g11608, Ot_Chr3_g11780, Ot_Chr3_g12561, Ot_Chr3_g12727, Ot_Chr3_g26324, Ot_Chr3_gn34255, Ot_Chr4_g00167, Ot_Chr4_g07594, Ot_Chr4_g07622, Ot_Chr4_g08347, Ot_Chr4_g25866, Ot_Chr5_g03463,
Ot_Chr5_g05030, Ot_Chr6_g01853, Ot_Chr6_gn36795, Ot_Chr7_g09567

CorA family (12):
Ot_Chr1_gn31036, Ot_Chr2_g15744, Ot_Chr3_g11690, Ot_Chr3_g12913, Ot_Chr3_g13147, Ot_Chr4_g07518, Ot_Chr4_g08175, Ot_Chr4_gn35304, Ot_Chr4_gn35307, Ot_Chr6_g08593, Ot_Chr6_g12024, Ot_Chr9_g23286

AMT family (7):
Ot_Chr1_g02787, Ot_Chr3_g12925, Ot_Chr3_g18778, Ot_Chr4_g07568, Ot_Chr4_g24865, Ot_Chr5_g04828, Ot_Chr6_g12082

Mechanosensitive ion channel (6):
Ot_Chr1_g21131, Ot_Chr1_g21190, Ot_Chr2_g17202, Ot_Chr5_g03334, Ot_Chr6_g01373, Ot_Chr6_gn36989

Mechanosensitive cation channel (1):
Ot_Chr4_g00120

Calcium-permeable channel (12):
Ot_Chr5_gn36282 Ot_Chr10_gn30040 Ot_Chr10_g18114 Ot_Chr4_g07416 Ot_Chr4_g27893 Ot_Chr3_g25036 Ot_Chr1_gn30965 Ot_Un111_gn39997 Ot_Chr4_g22682 Ot_Chr3_g09948 Ot_Chr7_g22545 Ot_Chr5_g05179

Chloride anion channel (1):
Ot_Chr4_g21294

Ligand-gated cation channel (15):
Ot_Chr2_gn33060, Ot_Chr2_g15573, Ot_Chr1_gn30828, Ot_Chr7_gn37900, Ot_Chr2_g05834, Ot_Chr1_gn30825, Ot_Chr2_g17272, Ot_Chr7_g13497, Ot_Chr2_gn32556, Ot_Chr1_gn30827, Ot_Chr2_g23457, Ot_Chr1_g27574, Ot_Chr2_gn33062, Ot_Chr2_g05832, Ot_Chr6_g01500

MapMan bin: Solute transport > channels
Identifier: 24.3
Parent bin: Solute transport
Child terms with annotated genes: Solute transport > channels > MIP family (29); Solute transport > channels > anion channel (SLAC) (9); Solute transport > channels > anion channel (QUAC/ALMT) (9); Solute transport > channels > copper cation channel (COPT) (5); Solute transport > channels > magnesium cation transporter (MMgT) (1); Solute transport > channels > calcium-dependent anion channel (Ca-ClC) (1); Solute transport > channels > MCU calcium uniporter complex (6); Solute transport > channels > fluoride anion export channel (FEX) (1); Solute transport > channels > mechanosensitive ion channel (Piezo) (1); Solute transport > channels > VIC superfamily (29); Solute transport > channels > CorA family (12); Solute transport > channels > AMT family (7); Solute transport > channels > mechanosensitive ion channel (MSL) (6); Solute transport > channels > mechanosensitive cation channel (MCA) (1); Solute transport > channels > calcium-permeable channel (OSCA) (12); Solute transport > channels > chloride anion channel (VCCN) (1); Solute transport > channels > ligand-gated cation channel (GLR) (15)
